Valine, leucine, and isoleucine metabolism in Oreochromis niloticus
Subsystem of 8128 (GEMsforTrophicLevels), a genome-scale metabolic model of Oreochromis niloticus. It holds 58 reactions and 83 genes.

1. HMR_3747, EC 2.6.1.42
   AKG + valine → 3-methyl-2-oxobutyrate + glutamate  (cytosol)
   Genes: bcat1

2. Formation of 2-Hydroxy-Isovalerate (2HIVc), EC 1.1.1.27
   3-methyl-2-oxobutyrate + H+ + NADH ⇌ NAD+ + 2-Hydroxy-Isovalerate  (cytosol)
   Genes: ((ldhbb or ldhba) and ldha) or ldhbb or uevld or ldha or ldhba
   Evidence: PMID 1429566

3. HMR_3777, EC 2.6.1.42
   AKG + isoleucine → 2-oxo-3-methylvalerate + glutamate  (cytosol)
   Genes: bcat1

4. Formation of 2-Hydroxy-3-Methyl-Valerate (2H3MVc), EC 1.1.1.27
   2-oxo-3-methylvalerate + H+ + NADH ⇌ NAD+ + 2-Hydroxy-3-Methyl-Valerate  (cytosol)
   Genes: ((ldhbb or ldhba) and ldha) or ldhbb or uevld or ldha or ldhba
   Evidence: PMID 1429566

5. HMR_4797, EC 1.2.1.3
   2-methyl-3-oxopropanoate + H2O + NAD+ → 2 H+ + methylmalonate + NADH  (cytosol)
   Genes: LOC100707184 or aldh3a2b or LOC100693723 or LOC102078289 or aldh9a1b or ENSONIG00000019226 or aldh7a1
   Evidence: PMID 10947204, 10989432, 1527093, 16683190, 8120000, 8155713, 8634152, 9787093

6. HMR_6923, EC 2.6.1.42, 2.6.1.6
   AKG + leucine → 4-methyl-2-oxopentanoate + glutamate  (cytosol)
   Genes: bcat1

7. HMR_6924, EC 1.13.11.-
   4-methyl-2-oxopentanoate + O2 → beta-hydroxy-beta-methylbutyrate + CO2  (cytosol)
   Genes: ENSONIG00000009404 or LOC100701198 or ENSONIG00000017517
   Evidence: PMID 11027593

8. HMR_6925, EC 1.1.1.-
   4-methyl-2-oxopentanoate + H+ + NADH ⇌ alpha-hydroxyisocaproic acid + NAD+  (cytosol)
   Genes: LOC100694320 or LOC100706008 or zgc:65997 or ENSONIG00000001575 or sdr42e1 or cbr4 or hsd11b2 or zgc:158868 or LOC100710599 or LOC100703009 or LOC100706426 or htatip2 or hsd17b14 or hsd3b7 or zgc:110366 or zgc:101858 or zgc:56622 or mdh1b or akr1a1a or rdh10a or bdh2 or rdh14a or sdr42e2 or ENSONIG00000019487 or LOC100695449 or hsd17b8 or zgc:113054 or rdh14b or LOC100689745 or zgc:101765 or wwox or dhrs4
   Evidence: PMID 6434570, 6688766

9. HMR_6927, EC 6.4.1.4
   2-methylglutaconic acid + CoA + H+ ⇌ 2-methylglutaconyl-CoA + H2O  (mitochondria)
   Genes: mccc1
   Evidence: PMID 7059658

10. HMR_6926, EC 6.4.1.4
   2-methylglutaconyl-CoA + ADP + H+ + Pi ⇌ ATP + HCO3- + tiglyl-CoA  (mitochondria)
   Genes: mccc1
   Evidence: PMID 7059658

11. HMR_3208, EC 6.4.1.3
   ATP + HCO3- + propanoyl-CoA → ADP + H+ + methylmalonyl-CoA + Pi  (mitochondria)
   Genes: pccb and pcca
   Evidence: PMID 2740237, 6765947

12. HMR_3213, EC 5.1.99.1
   methylmalonyl-CoA → (R)-methylmalonyl-CoA  (mitochondria)
   Genes: mcee
   Evidence: PMID 11481338, 2862845, 3071715, 13934211

13. HMR_3215, EC 5.4.99.2
   (R)-methylmalonyl-CoA → succinyl-CoA  (mitochondria)
   Genes: mmut
   Evidence: PMID 2453061, 6124211, 9285782

14. HMR_8787, EC 4.1.1.9
   H+ + methylmalonyl-CoA → CO2 + propanoyl-CoA  (mitochondria)
   Genes: mlycd

15. HMR_3211, EC 1.3.8.7
   propanoyl-CoA + ubiquinone → acrylyl-CoA + ubiquinol  (mitochondria)
   Genes: acadm
   Evidence: PMID 10502673, 3597357, 4062874

16. HMR_3796, EC 6.2.1.1, 6.2.1.17
   AMP + H+ + propanoyl-CoA ⇌ CoA + propinol adenylate  (mitochondria)
   Genes: acss3 or acss1 or acss2
   Evidence: PMID 10843999, 1924964, 2009071, 2884217, 7341659

17. (S)-Methylmalonyl Coenzyme A Hydrolase (r0571), EC 3.1.2.17
   H2O + methylmalonyl-CoA ⇌ CoA + H+ + methylmalonate  (mitochondria)
   Evidence: PMID 3071714, 6885824

18. HMR_3763, EC 3.1.2.17, 1.2.1.18
   CoA + H+ + methylmalonate → (R)-methylmalonyl-CoA + H2O  (mitochondria)
   Genes: LOC100706096 or aldh6a1
   Evidence: PMID 3071714, 6885824

19. HMR_3773, EC 6.4.1.4
   3-methylcrotonyl-CoA + ATP + HCO3- → 3-methylglutaconyl-CoA + ADP + H+ + Pi  (mitochondria)
   Genes: mccc1
   Evidence: PMID 11401427

20. HMR_3775, EC 4.2.1.18
   3-methylglutaconyl-CoA + H2O ⇌ HMG-CoA  (mitochondria)
   Genes: auh or ENSONIG00000034655 or ENSONIG00000039903
   Evidence: PMID 3071703

21. Formation of 3-Methyl-Glutaconate (3MGLUTACc)
   3-methylglutaconyl-CoA + H2O → CoA + H+ + 3-Methyl-Glutaconate  (mitochondria)
   Evidence: PMID 7603789

22. HMR_3783, EC 1.3.8.1, 1.3.99.12
   2-methylbutyryl-CoA + ubiquinone ⇌ tiglyl-CoA + ubiquinol  (mitochondria)
   Genes: acads or acadsb
   Evidence: PMID 6401712

23. HMR_3785, EC 4.2.1.17
   H2O + tiglyl-CoA → (S)-3-hydroxy-2-methylbutyryl-CoA  (mitochondria)
   Genes: (hadhab or hadhaa) and echs1 and ehhadh
   Evidence: PMID 10671535, 12467702

24. HMR_3823, EC 1.1.1.178, 1.1.1.35
   (S)-3-hydroxy-2-methylbutyryl-CoA + NAD+ ⇌ 2-methylacetoacetyl-CoA + H+ + NADH  (mitochondria)
   Genes: hsd17b10
   Evidence: PMID 10329704, 7639524, 8687463

25. HMR_3206, EC 2.3.1.16
   2-methylacetoacetyl-CoA + CoA → acetyl-CoA + propanoyl-CoA  (mitochondria)
   Genes: (hadhab or hadhaa) and hadhb and acaa2
   Evidence: PMID 10064897, 1121274, 15043762, 2575092, 6378901, 7958339

26. Acetylation of Isoleucine (ACILEm)
   acetyl-CoA + isoleucine → CoA + H+ + Acetyl Isoleucine (Chemspider Id: 9964364)  (mitochondria)
   Evidence: PMID 24816252

27. Acetylation of Leucine (ACLEUm)
   acetyl-CoA + leucine → CoA + H+ + N-Acetylleucine  (mitochondria)
   Evidence: PMID 24816252

28. Formation of 2-Methyl-3-Hydroxy-Butyrate (2M3HBUc)
   (S)-3-hydroxy-2-methylbutyryl-CoA + H2O → CoA + H+ + 2-Methyl-3-Hydroxy-Butyrate  (mitochondria)
   Evidence: PMID 10755375, 1861461, 8487503

29. HMR_3769, EC 1.3.8.4
   3-methylcrotonyl-CoA + ubiquinol ⇌ isovaleryl-CoA + ubiquinone  (mitochondria)
   Genes: ivd
   Evidence: PMID 3597357, 9214289

30. HMR_3790, EC 1.2.3.1
   2-methyl-3-oxopropanoate + H2O + O2 → H+ + H2O2 + methylmalonate  (cytosol)
   Genes: aox6
   Evidence: PMID 11569919, 16143537

31. 3-Hydroxyisobutyryl Coenzyme A Hydrolase, Mitochondrial (3HBCOAHLm), EC 3.1.2.4
   H2O + (S)-3-Hydroxyisobutyryl Coenzyme A → 3-hydroxyisobutyrate + CoA + H+  (mitochondria)
   Evidence: PMID 8824301

32. HMR_3757, EC 1.1.1.31, 1.1.1.35
   3-hydroxyisobutyrate + NAD+ → 2-methyl-3-oxopropanoate + H+ + NADH  (mitochondria)
   Genes: hibadhb or hsd17b10
   Evidence: PMID 10329704, 10989433, 16466957, 16794601, 6773478, 8313870, 8687463

33. HMR_3761, EC 1.2.1.18
   2-methyl-3-oxopropanoate + CoA + NAD+ → (R)-methylmalonyl-CoA + H+ + NADH  (mitochondria)
   Genes: LOC100706096 or aldh6a1
   Evidence: PMID 10989432, 2768248

34. HMR_3795, EC 1.2.1.27
   2-methyl-3-oxopropanoate + CoA + NAD+ → CO2 + NADH + propanoyl-CoA  (mitochondria)
   Genes: LOC100706096 or aldh6a1
   Evidence: PMID 10989432, 1527093, 2768248, 8120000

35. HMR_8088, EC 2.6.1.22
   2-methyl-3-oxopropanoate + glutamate ⇌ AKG + L-3-amino-isobutanoate  (mitochondria)
   Genes: abat

36. HMR_3744, EC 2.6.1.42
   AKG + valine → 3-methyl-2-oxobutyrate + glutamate  (mitochondria)
   Genes: bcat2
   Evidence: PMID 12234469, 12504794, 8938168, 9681479, 974100

37. HMR_3748, EC 1.2.1.25
   3-methyl-2-oxobutyrate + CoA + NAD+ → CO2 + isobutyryl-CoA + NADH  (mitochondria)
   Genes: bckdhb and tmem91 and bckdha

38. HMR_6417, EC 2.3.1.168
   CoA + S-(2-methylpropanoyl)-dihydrolipoamide ⇌ dihydrolipoamide + isobutyryl-CoA  (mitochondria)
   Genes: dbt
   Evidence: PMID 9665099, 2699399

39. HMR_3751, EC 1.3.8.1, 1.3.99.12
   isobutyryl-CoA + ubiquinone → methacrylyl-CoA + ubiquinol  (mitochondria)
   Genes: acads or acadsb
   Evidence: PMID 12855692, 6401712, 6874697, 3597357

40. HMR_3753, EC 4.2.1.17
   H2O + methacrylyl-CoA → 3-hydroxyisobutyryl-CoA  (mitochondria)
   Genes: (hadhab or hadhaa) and echs1 and ehhadh
   Evidence: PMID 10671535, 12467702

41. HMR_3755, EC 3.1.2.4
   3-hydroxyisobutyryl-CoA + H2O → 3-hydroxyisobutyrate + CoA + H+  (mitochondria)
   Genes: hibch
   Evidence: PMID 11580916, 8188708

42. HMR_6416, EC 1.2.4.4
   3-methyl-2-oxobutyrate + H+ + lipoamide → CO2 + S-(2-methylpropanoyl)-dihydrolipoamide  (mitochondria)
   Genes: bckdhb and tmem91 and bckdha
   Evidence: PMID 11839747, 12387880, 15576032

43. HMR_3792, EC 2.6.1.22, 2.6.1.40
   2-methyl-3-oxopropanoate + glutamate ⇌ AKG + D-3-amino-isobutanoate  (mitochondria)
   Genes: agxt2 or abat or LOC100702026
   Evidence: PMID 5773299

44. HMR_3778, EC 2.6.1.42
   AKG + isoleucine → 2-oxo-3-methylvalerate + glutamate  (mitochondria)
   Genes: bcat2
   Evidence: PMID 12234469, 12504794, 8938168, 9681479, 974100

45. HMR_6419, EC 1.2.4.4
   2-oxo-3-methylvalerate + H+ + lipoamide → CO2 + S-(2-methylbutanoyl)-dihydrolipoamide  (mitochondria)
   Genes: bckdhb and tmem91 and bckdha
   Evidence: PMID 11839747, 12387880, 15576032

46. HMR_6420, EC 2.3.1.168
   CoA + S-(2-methylbutanoyl)-dihydrolipoamide → 2-methylbutyryl-CoA + dihydrolipoamide  (mitochondria)
   Genes: dbt
   Evidence: PMID 1943690

47. HMR_3780, EC 1.2.1.25
   2-oxo-3-methylvalerate + CoA + NAD+ → 2-methylbutyryl-CoA + CO2 + NADH  (mitochondria)
   Genes: bckdhb and tmem91 and bckdha

48. HMR_3765, EC 2.6.1.42, 2.6.1.6
   AKG + leucine → 4-methyl-2-oxopentanoate + glutamate  (mitochondria)
   Genes: bcat2
   Evidence: PMID 12234469, 12504794, 8938168, 9681479, 974100

49. HMR_6421, EC 1.2.4.4
   4-methyl-2-oxopentanoate + H+ + lipoamide → CO2 + S-(3-methylbutanoyl)-dihydrolipoamide  (mitochondria)
   Genes: bckdhb and tmem91 and bckdha
   Evidence: PMID 11839747, 12387880, 15576032

50. HMR_6422, EC 2.3.1.168
   CoA + S-(3-methylbutanoyl)-dihydrolipoamide → dihydrolipoamide + isovaleryl-CoA  (mitochondria)
   Genes: dbt
   Evidence: PMID 1943690

51. HMR_3767, EC 1.2.1.25
   4-methyl-2-oxopentanoate + CoA + NAD+ → CO2 + isovaleryl-CoA + NADH  (mitochondria)
   Genes: bckdhb and tmem91 and bckdha

52. HMR_3759, EC 1.2.1.3, 1.2.3.1
   2-methyl-3-oxopropanoate + H2O + NAD+ → 2 H+ + methylmalonate + NADH  (mitochondria)
   Genes: LOC100707184 or aldh3a2b or LOC100693723 or LOC102078289 or aox6 or aldh9a1b or ENSONIG00000019226 or aldh7a1
   Evidence: PMID 10947204, 10989432, 1527093, 16683190, 8120000, 8155713, 8634152, 9787093

53. Methylmalonyl Coenzyme A Decarboxylase (MMCD), EC 4.1.1.9
   H+ + methylmalonyl-CoA → CO2 + propanoyl-CoA  (cytosol)
   Genes: mlycd
   Evidence: PMID 12123667, 12955715

54. Methylmalonyl Coenzyme A Decarboxylase, Peroxisomal (MMCDp), EC 4.1.1.9
   H+ + methylmalonyl-CoA → CO2 + propanoyl-CoA  (peroxisome)
   Genes: mlycd
   Evidence: PMID 12123667, 12955715

55. Glycine N-Acyltransferase, Phenylacetate (PHACGLYc), EC 2.3.1.13
   glycine + phenylacetyl-CoA → CoA + H+ + Phenylacetylglycine_phacgly  (cytosol)

56. Formation of 3-Hydroxy-3-Methyl-Glutarate (3H3MGLTc)
   H2O + HMG-CoA → CoA + H+ + 3-Hydroxy-3-Methyl-Glutarate  (cytosol)
   Evidence: PMID 11755680, 20470824

57. Formation of 3-Methyl-Glutarate (3MGLUTRc)
   H+ + NADPH + 3-Methyl-Glutaconate → NADP+ + 3-Methyl-Glutarate  (cytosol)
   Evidence: PMID 20882351, 21050883

58. Formation of 3-Hydroxy-Isovalerate (3HIVAcm)
   H2O + 3-Hydroxyisovaleryl Coenzyme A → CoA + H+ + 3-Hydroxyisovaleric Acid  (mitochondria)
   Evidence: PMID 4684367, 7116632

Genes: hadhab, hadhaa, hadhb, acaa2, pccb, pcca, acadm, mcee, mmut, bcat1, bcat2, hibadhb, hsd17b10, LOC100706096, aldh6a1, LOC100707184, aldh3a2b, LOC100693723, LOC102078289, aldh9a1b, ENSONIG00000019226, aldh7a1, dbt, bckdhb, tmem91, bckdha, ENSONIG00000009404, LOC100701198, ENSONIG00000017517, LOC100694320, LOC100706008, zgc:65997, ENSONIG00000001575, sdr42e1, cbr4, hsd11b2, zgc:158868, LOC100710599, LOC100703009, LOC100706426, htatip2, hsd17b14, hsd3b7, zgc:110366, zgc:101858, zgc:56622, mdh1b, akr1a1a, rdh10a, bdh2, rdh14a, sdr42e2, ENSONIG00000019487, LOC100695449, hsd17b8, zgc:113054, rdh14b, LOC100689745, zgc:101765, wwox, dhrs4, mccc1, abat, mlycd, acads, acadsb, echs1, ehhadh, hibch, aox6, ivd, auh, ENSONIG00000034655, ENSONIG00000039903, agxt2, LOC100702026, acss3, acss1, acss2, ldhbb, ldhba, ldha, uevld